Cholesterol metabolism in Pseudomonas fluorescens F113
Subsystem of AGORA2 Pseudomonas fluorescens F113, a genome-scale metabolic model of Pseudomonas fluorescens F113, version 2.01. It holds 3 reactions and 2 genes.
Reactions are grouped by the subsystem they have in other AGORA2 strains.

reaction | equation | compartment | EC | gene rule | PMID
DMATT: Dimethylallyltranstransferase | Dimethylallyl diphosphate + Isopentenyl diphosphate → Geranyl diphosphate + Diphosphate | cytoplasm | 2.5.1.1 | unknown genes and PSF113_RS56950 and unknown gene | -
GRTT: Geranyltranstransferase | Geranyl diphosphate + Isopentenyl diphosphate → Farnesyl diphosphate + Diphosphate | cytoplasm | 2.5.1.10 | unknown genes and PSF113_RS56950 | -
FT: Farnesyltranstransferase (Trans, Trans, Cis-Geranylgeranyl Diphosphate-Generating) | Farnesyl diphosphate + Isopentenyl diphosphate → Diphosphate + trans,trans,cis-Geranylgeranyl diphosphate | cytoplasm | 2.5.1.- | PSF113_RS36090 | -